Organism: Sphingobacterium yanglingense. Proteins placed by automatic annotation (unreviewed entries).

Sub-pathway: protein N(6)-(lipoyl)lysine from octanoyl-[acyl-carrier-protein]
Step 1 of 2: lipoyl(octanoyl) transferase (EC 2.3.1.181). Genes: lipB (CLV99_4018, A0A4R6WEC2)
  octanoyl-[ACP] + L-lysyl-[protein] = N(6)-octanoyl-L-lysyl-[protein] + holo-[ACP] + H(+) [RHEA:17665]
Step 2 of 2: lipoyl synthase (EC 2.8.1.8). Genes: lipA (CLV99_0410, A0A4R6WVL7)
  [[Fe-S] cluster scaffold protein carrying a second [4Fe-4S](2+) cluster] + N(6)-octanoyl-L-lysyl-[protein] + 2 oxidized [2Fe-2S]-[ferredoxin] + 2 S-adenosyl-L-methionine + 4 H(+) = [[Fe-S] cluster scaffold protein] + N(6)-[(R)-dihydrolipoyl]-L-lysyl-[protein] + 4 Fe(3+) + 2 hydrogen sulfide + 2 5'-deoxyadenosine + 2 L-methionine + 2 reduced [2Fe-2S]-[ferredoxin] [RHEA:16585]

Pathway: protein lipoylation via endogenous pathway (protein modification) in Sphingobacterium yanglingense.
